Organism: Capsella rubella

Inferred computationally, by protein orthology, from the curated rice pathway; names of forms and residue numbers follow that pathway's proteins.

Steps in order:

Step 1. Conversion of HPP to HGTA
Reaction: HPP + O2 => CO2 + HGTA
Location: cytosol
Catalysed by: Carubv10009131m, 4-hydroxyphenylpyruvate dioxygenase activity (EC 1.13.11.27)
Where:
  HPP = 3-(4-hydroxyphenyl)pyruvate
  HGTA = homogentisate
Follows, from another pathway: Tyrosine aminotransferase
Followed by: step 2
Leads on, in another pathway, to: Homogentisate 1,2-dioxygenase

Step 2. Conversion of HGTA to MPBQ
Reaction: HGTA [chloroplast stroma] + phytyl-PP [chloroplast stroma] => 2-methyl-6-phytyl-1,4-benzoquinone [chloroplast stroma] + CO2 [chloroplast] + PPi [chloroplast]
Catalysed by: Carubv10013893m [chloroplast inner membrane], homogentisate phytyltransferase activity (EC 2.5.1.115)
Where:
  phytyl-PP = (E)-3,7,11,15-tetramethylhexadec-2-en-1-yl diphosphate
  2-methyl-6-phytyl-1,4-benzoquinone = (R,R)-2-methyl-6-phytylhydroquinone
Followed by: step 3, step 6

Step 3. Conversion of MPBQ to DMPBQ
Reaction: 2-methyl-6-phytyl-1,4-benzoquinone + AdoMet => 2,3-dimethyl-6-phytyl-1,4-benzoquinone + AdoHcy
Location: chloroplast stroma
Catalysed by: Carubv10017582m [chloroplast inner membrane], methyltransferase activity (EC 2.1.1)
Where:
  AdoMet = S-adenosyl-L-methionine zwitterion
  2,3-dimethyl-6-phytyl-1,4-benzoquinone = (R,R)-2,3-dimethyl-6-phytylhydroquinone
  AdoHcy = S-adenosyl-L-homocysteine zwitterion
Followed by: step 4

Step 4. Conversion of DMPBQ to gamma-tocopherol
Reaction: 2,3-dimethyl-6-phytyl-1,4-benzoquinone => gamma-tocopherol
Location: chloroplast stroma
Followed by: step 5

Step 5. Conversion of gamma-tocopherol to alpha-tocopherol
Reaction: AdoMet + gamma-tocopherol => AdoHcy + alpha-tocopherol
Location: chloroplast stroma
Where:
  alpha-tocopherol = (R,R,R)-alpha-tocopherol

Step 6. Conversion of MPBQ to delta-tocopherol
Reaction: 2-methyl-6-phytyl-1,4-benzoquinone => delta-tocopherol
Location: chloroplast stroma
Catalysed by: Carubv10004591m, tocopherol cyclase activity (EC 5.5.1.24)
Followed by: step 7

Step 7. Conversion of delta-tocopherol to beta-tocopherol
Reaction: delta-tocopherol + AdoMet => beta-tocopherol + AdoHcy
Location: chloroplast stroma
Catalysed by: Carubv10020586m, tocopherol C-methyltransferase activity (EC 2.1.1.95)

Genes (5): Carubv10004591m, Carubv10009131m, Carubv10013893m, Carubv10017582m, Carubv10020586m

These steps make up the pathway: Vitamin E biosynthesis
Plant Reactome R-CRU-1119287; GO: vitamin E biosynthetic process (GO:0010189)

Part of: Cofactor biosyntheses